Adenosylcobalamin biosynthesis in Anaerobium acetethylicum

Class: Cofactor biosynthesis. Proteins placed by automatic annotation (unreviewed entries).

Sub-pathway: cob(II)yrinate a,c-diamide from sirohydrochlorin (anaerobic route)
Step 10 of 10: cobyrinate a,c-diamide synthase (glutamine-hydrolyzing) (EC 6.3.5.11). Genes: cbiA (SAMN05421730_1003143, A0A1D3TR12)
  cob(II)yrinate + 2 L-glutamine + 2 ATP + 2 H2O = cob(II)yrinate a,c diamide + 2 L-glutamate + 2 ADP + 2 phosphate + 2 H(+) [RHEA:26289]

Sub-pathway: adenosylcobalamin from cob(II)yrinate a,c-diamide
Step 5 of 7: adenosylcobinamide-phosphate guanylyltransferase (EC 2.7.7.62); adenosylcobinamide kinase (EC 2.7.1.156). Genes: SAMN05421730_1003141 (A0A1D3TQY0)
  adenosylcob(III)inamide phosphate + GTP + H(+) = adenosylcob(III)inamide-GDP + diphosphate [RHEA:22712]
  adenosylcob(III)inamide + GTP = adenosylcob(III)inamide phosphate + GDP + H(+) [RHEA:15765]
  adenosylcob(III)inamide + ATP = adenosylcob(III)inamide phosphate + ADP + H(+) [RHEA:15769]
Step 7 of 7: adenosylcobinamide-GDP ribazoletransferase (EC 2.7.8.26). Genes: cobS (SAMN05421730_1003140, A0A1D3TQX9)
  alpha-ribazole + adenosylcob(III)inamide-GDP = adenosylcob(III)alamin + GMP + H(+) [RHEA:16049]
  alpha-ribazole 5'-phosphate + adenosylcob(III)inamide-GDP = adenosylcob(III)alamin 5'-phosphate + GMP + H(+) [RHEA:23560]

Not placed at a step:
Other members. Genes: cobQ (SAMN05421730_1003135, A0A1D3TQV6), cobD (SAMN05421730_1003137, A0A1D3TQY5), SAMN05421730_1003139 (A0A1D3TR01)
